Pathway: Sphingolipid metabolism - Undibacterium sp. KW1
KEGG pathway und00600
Organism: Undibacterium sp. KW1 (Prokaryotes > Bacteria > Betaproteobacteria > Undibacterium)
Projected from a reference pathway through KEGG orthologs, so not all of it need apply to this organism.
Only part of this genome's gene assignments is listed here.
Class: Metabolism > Lipid metabolism

Reactions
- Lactosylceramide => Glucosylceramide. Lactosylceramide + H2O <=> Glucosylceramide + D-Galactose (R03355, EC 3.2.1.23). Catalysed by beta-galactosidase: bga (UNDKW_4685).
